RNA processing > RNA modification > tRNA methylation > TRM11-TRM112 tRNA guanosine-methyltransferase complex > component TRM112
Elaeis guineensis, MapMan bin assignment (PLAZA 5.0)

Identifier: 16.5.7.5.2
Parent bin: RNA processing > RNA modification > tRNA methylation > TRM11-TRM112 tRNA guanosine-methyltransferase complex

Genes assigned to this bin (1):
- p5.00_sc00054_p0014
